Organism: Gorilla gorilla gorilla. Proteins placed by automatic annotation (unreviewed entries).

Sub-pathway: acetoacetate and fumarate from L-phenylalanine
Step 1 of 6: phenylalanine 4-monooxygenase (EC 1.14.16.1). Genes: PAH (G3QF53)
  (6R)-L-erythro-5,6,7,8-tetrahydrobiopterin + L-phenylalanine + O2 = (4aS,6R)-4a-hydroxy-L-erythro-5,6,7,8-tetrahydrobiopterin + L-tyrosine [RHEA:20273]
Step 2 of 6: tyrosine transaminase (EC 2.6.1.5); aromatic-amino-acid transaminase (EC 2.6.1.57). Genes: TAT (G3QPU7)
  L-tyrosine + 2-oxoglutarate = 3-(4-hydroxyphenyl)pyruvate + L-glutamate [RHEA:15093]
Step 4 of 6: homogentisate 1,2-dioxygenase (EC 1.13.11.5). Genes: HGD (G3R0Y8)
  homogentisate + O2 = 4-maleylacetoacetate + H(+) [RHEA:15449]
Step 5 of 6: maleylacetoacetate isomerase (EC 5.2.1.2). Genes: GSTZ1 (A0A2I2YSD7)
  4-maleylacetoacetate = 4-fumarylacetoacetate [RHEA:14817]
Step 5 of 6: maleylacetoacetate isomerase (EC 5.2.1.2); glutathione transferase (EC 2.5.1.18). Genes: GSTZ1 (G3QTP9)
  4-maleylacetoacetate = 4-fumarylacetoacetate [RHEA:14817]
  RX + glutathione = an S-substituted glutathione + a halide anion + H(+) [RHEA:16437]
Step 6 of 6: fumarylacetoacetase (EC 3.7.1.2). Genes: FAH (G3R944)
  4-fumarylacetoacetate + H2O = acetoacetate + fumarate + H(+) [RHEA:10244]

Not placed at a step:
Other members. Genes: HGD (A0A2I2YXQ6)

Pathway: L-phenylalanine degradation (amino-acid degradation) in Gorilla gorilla gorilla.
